A KEGG organism pathway
Organism: Sitophilus oryzae (rice weevil) (Eukaryotes > Animals > Insects > Coleoptera)
The steps and any description are KEGG's general ones. This genome's genes are matched to them by orthology.

## Interactions and regulation (reference wiring, genes placed by orthology)
Key: -> activation, -| inhibition, => induced expression, =| repressed expression, --- binding, -+- dissociation, ..> indirect effect, -/- lost interaction, ... state change.
LanA group (LanA, LanB1, 115886323 [LAMA1_2], 115886601 [LAMC1], 115886713 [LAMC1]) -> mys
Col4a1/vkg/115888604 [COL9A] -> mys
LanA group -> mys
Col4a1/vkg/115888604 [COL9A] -> mys
LanA group -> mys
115878799 [THBS2S]/115890640 [THBS2S] -> mys
LanA group -> mys
115878799 [THBS2S]/115890640 [THBS2S] -> mys
115877756 [VWF] -> 115879260 [ITGB3]
Col4a1/vkg/115888604 [COL9A] -> mys
Col4a1/vkg/115888604 [COL9A] -> mys
LanA group -> mys
115878799 [THBS2S]/115890640 [THBS2S] -> mys
115877756 [VWF] -> 115879260 [ITGB3]
115878799 [THBS2S]/115890640 [THBS2S] -> 115879260 [ITGB3]
115878799 [THBS2S]/115890640 [THBS2S] -> 115879260 [ITGB3]
Col4a1 group (Col4a1, vkg, LanA, LanB1, 115888604 [COL9A], 115878799 [THBS2S], 115890640 [THBS2S], 115886323 [LAMA1_2], 115886601 [LAMC1], 115886713 [LAMC1], 115877756 [VWF]) -> mys/115879260 [ITGB3]
mys/115879260 [ITGB3] -> cher; rhea; 115877110 [VCL]; 115885587 [PXN]; 115874713 [ACTN1_4]; 115874058 [FERMT2]; the complex of 115885963 [PARV]/115885975 [PARV] + stck + Ilk; 115877444 [PTK2]/115886291 [PTK2]; 115890863 [SRC]
115885587 [PXN] -> 115877832 [ACTB_G1]/115878558 [ACTB_G1]/115879902 [ACTB_G1]
115877110 [VCL] -> 115877832 [ACTB_G1]/115878558 [ACTB_G1]/115879902 [ACTB_G1]
rhea -> 115877832 [ACTB_G1]/115878558 [ACTB_G1]/115879902 [ACTB_G1]
cher -> 115877832 [ACTB_G1]/115878558 [ACTB_G1]/115879902 [ACTB_G1]
the complex of 115885963 [PARV]/115885975 [PARV] + stck + Ilk -> 115877832 [ACTB_G1]/115878558 [ACTB_G1]/115879902 [ACTB_G1]
115874713 [ACTN1_4] -> 115877832 [ACTB_G1]/115878558 [ACTB_G1]/115879902 [ACTB_G1]
115890863 [SRC] -> Pi3K21B/115888539 [PIK3CA_B_D]/115888540 [PIK3CA_B_D]
Pi3K21B/115888539 [PIK3CA_B_D]/115888540 [PIK3CA_B_D] -> 115878376 [AKT] (indirect effect)
115878376 [AKT] -> Tor (phosphorylation)
115877444 [PTK2]/115886291 [PTK2] -> Pi3K21B/115888539 [PIK3CA_B_D]/115888540 [PIK3CA_B_D]
Ilk -| 115874918 [GSK3B] (phosphorylation)
Ilk -> 115878376 [AKT] (phosphorylation)
115874918 [GSK3B] -| 115883363 [CTNNB1]/115891793 [CTNNB1] (phosphorylation)
115883363 [CTNNB1]/115891793 [CTNNB1] -> 115874553 [CCND3]/115874712 [CCND3] (indirect effect)
Mtl group (Mtl, Rac1, 115879626 [RAC1], 115886692 [RAC1]) -> 115877832 [ACTB_G1]/115878558 [ACTB_G1]/115879902 [ACTB_G1] (indirect effect)
115881514 [CDC42]/115882634 [CDC42] -> 115877832 [ACTB_G1]/115878558 [ACTB_G1]/115879902 [ACTB_G1] (indirect effect)
Egfr/Pvr/115874628 [IGF1R] --- dock
dock --- stck

## Genes
Col4a1 (115880658): collagen alpha-2(IV) chain isoform X1 [K06237]
vkg (115880659): collagen alpha-5(IV) chain [K06237]
115888604: collagen alpha-2(IX) chain-like [K08131]
115886323: laminin subunit alpha-1-like [K05637]
LanA (115889992): laminin subunit alpha [K06240]
LanB1 (115876758): laminin subunit beta-1 isoform X1 [K05636]
115886601: laminin subunit gamma-1-like isoform X1 [K05635]
115886713: laminin subunit gamma-1-like isoform X1 [K05635]
mys (115881443): integrin beta-PS isoform X1 [K05719]
115878799: cartilage oligomeric matrix protein-like [K04659]
115890640: LOW QUALITY PROTEIN: cartilage oligomeric matrix protein-like [K04659]
115877756: hemocytin [K03900]
115879260: integrin beta-nu-like isoform X1 [K06493]
cher (115876898): filamin-A [K04437]
rhea (115884896): talin-2 isoform X1 [K06271]
115885587: leupaxin isoform X1 [K05760]
115877110: vinculin isoform X1 [K05700]
115874713: alpha-actinin, sarcomeric isoform X1 [K05699]
115874058: unc-112-related protein-like [K17083]
115885963: beta-parvin-like [K06275]
115885975: LOW QUALITY PROTEIN: beta-parvin-like [K06275]
Ilk (115886595): integrin-linked protein kinase [K06272; EC 2.7.11.1]
stck (115886749): LIM and senescent cell antigen-like-containing domain protein 1 isoform X1 [K23354]
115877832: actin, muscle [K05692]
115878558: actin-5C [K05692]
115879902: actin, muscle-like [K05692]
115879626: ras-like GTP-binding protein RhoL isoform X1 [K04392]
Mtl (115883657): ras-related C3 botulinum toxin substrate 1 [K04392]
115886692: ras-like GTP-binding protein RhoL [K04392]
Rac1 (115889945): ras-related protein Rac1 [K04392]
115881514: cdc42 homolog [K04393]
115882634: cdc42 homolog [K04393]
115874918: glycogen synthase kinase-3 beta-like isoform X1 [K03083; EC 2.7.11.26]
115883363: armadillo segment polarity protein [K02105]
115891793: armadillo segment polarity protein-like [K02105]
115874553: G1/S-specific cyclin-D2-like [K10152]
115874712: G1/S-specific cyclin-D2-like [K10152]
115878376: RAC serine/threonine-protein kinase [K04456; EC 2.7.11.1]
Tor (115877853): serine/threonine-protein kinase Tor [K07203; EC 2.7.11.1]
115877444: LOW QUALITY PROTEIN: focal adhesion kinase 1-like [K05725; EC 2.7.10.2]
115886291: LOW QUALITY PROTEIN: focal adhesion kinase 1-like [K05725; EC 2.7.10.2]
115890863: tyrosine-protein kinase Src64B-like [K05704; EC 2.7.10.2]
115888539: phosphatidylinositol 4,5-bisphosphate 3-kinase catalytic subunit delta isoform-like isoform X1 [K00922; EC 2.7.1.153]
115888540: phosphatidylinositol 4,5-bisphosphate 3-kinase catalytic subunit delta isoform-like [K00922; EC 2.7.1.153]
Pi3K21B (115876841): phosphatidylinositol 3-kinase regulatory subunit alpha isoform X1 [K02649]
Egfr (115880442): epidermal growth factor receptor isoform X1 [K04361; EC 2.7.10.1]
115874628: insulin-like receptor isoform X1 [K05087; EC 2.7.10.1]
Pvr (115881768): vascular endothelial growth factor receptor 1 isoform X1 [K05096; EC 2.7.10.1]
dock (115876389): cytoplasmic protein NCK1 isoform X1 [K19862]

This pathway is Integrin signaling - Sitophilus oryzae (rice weevil).
KEGG pathway soy04518
